Organism: Homo sapiens

Predicted complexes listed under this subunit:
- [this subunit], ZNF124, ZNF674, KRABD4, KRABD5, ZNF34 [hu.MAP3]
- ZNF85, [this subunit], ZNF124, ZNF674, KRABD4, KRABD5 [hu.MAP3]
- ZNF84, [this subunit], ZNF124, ZNF674, KRABD4, KRABD5 [hu.MAP3]
- ZNF99, [this subunit], ZNF124, ZNF674, KRABD4, KRABD5 [hu.MAP3]
- ZNF250, [this subunit], ZNF124, ZNF674, KRABD4, KRABD5 [hu.MAP3]
- [this subunit], ZNF124, ZNF674, KRABD4, KRABD5, ZNF527 [hu.MAP3]
- [this subunit], ZNF124, ZNF674, KRABD4, KRABD5, ZNF624 [hu.MAP3]
- [this subunit], ZNF124, ZNF674, KRABD4, ZNF343, KRABD5 [hu.MAP3]
- ZNF37A, [this subunit], ZNF124, ZNF674, KRABD4, KRABD5 [hu.MAP3]
- [this subunit], ZNF124, ZNF674, KRABD4, KRABD5, ZNF226 [hu.MAP3]
- [this subunit], ZNF124, ZNF674, KRABD4, KRABD5, ZNF417 [hu.MAP3]
- [this subunit], ZNF124, ZNF674, KRABD4, KRABD5, ZNF649 [hu.MAP3]
- [this subunit], ZNF124, ZNF674, KRABD4, ZNF600, KRABD5 [hu.MAP3]
- [this subunit], ZNF124, ZNF674, KRABD4, KRABD5, ZNF573 [hu.MAP3]
- ZNF33B, [this subunit], ZNF124, ZNF674, KRABD4, KRABD5 [hu.MAP3]
- [this subunit], ZNF124, ZNF674, KRABD4, KRABD5, ZNF595 [hu.MAP3]
- [this subunit], ZNF124, ZNF674, KRABD4, KRABD5, ZNF799 [hu.MAP3]
- [this subunit], ZNF124, ZNF674, KRABD4, KRABD5, ZNF713 [hu.MAP3]
- [this subunit], ZNF124, ZNF674, ZNF766, KRABD4, KRABD5 [hu.MAP3]
- [this subunit], ZNF124, ZNF674, KRABD4, KRABD5, ZNF670 [hu.MAP3]
- [this subunit], ZNF124, ZNF674, KRABD4, KRABD5, ZNF615 [hu.MAP3]
- ZNF33A, [this subunit], ZNF124, ZNF674, KRABD4, KRABD5 [hu.MAP3]
- [this subunit], ZNF124, ZNF674, ZNF585B, KRABD4, KRABD5 [hu.MAP3]
- ZNF726, ZNF716, TRIM24, [this subunit], ZNF718, ZNF311, ZNF678, ZNF621, ZNF354C, ZNF595, ZNF333, TRIM39 [hu.MAP3]
- ZNF99, ZNF250, ZNF37A, ZNF84, ZNF85, ZNF33A, ZNF33B, [this subunit], ZNF124, ZNF674, ZNF585B, ZNF766, KRABD4, ZNF343, ZNF600, KRABD5, ZNF573, ZNF595, ZNF34, ZNF713, ZNF615, ZNF527, ZNF417, ZNF799, ZNF649, ZNF670, ZNF226, ZNF624 [hu.MAP3]
- ZNF320, ZNF316, ZNF724, ZNF195, TRIM24, ZNF253, ZNF324, ZNF44, ZNF708, ZNF8, ZNF136, ZNF445, ZNF92, [this subunit], ZNF211, ZNF460, ZNF273, ZNF77, ZNF284, ZNF791, ZNF528, ZNF718, ZNF311, ZNF324B, ZNF813, ZNF620, ZNF621, ZNF765, ZNF627, ZNF595, ZNF100, ZNF480, ZNF669, VWCE, ZNF764, ZNF333, GJD4, ZNF714, ZNF747, ZNF416, SMARCAD1, ZNF696, ZNF430, ZNF408, TRIM39, ZNF302, RBAK, ZNF624, ZNF391, ZNF223, TRIM33 [hu.MAP3]

Subunit: TRIM28